# RIG-I-like receptor signaling pathway - Molothrus aeneus (bronzed cowbird)
KEGG pathway maen04622
Organism: Molothrus aeneus (bronzed cowbird) (Eukaryotes > Animals > Birds > Passeriformes)
The steps and any description are KEGG's general ones. This genome's genes are matched to them by orthology.
Only part of this genome's gene assignments is listed here.
Class: Organismal Systems > Immune system

Specific families of pattern recognition receptors are responsible for detecting viral pathogens and generating innate immune responses. Non-self RNA appearing in a cell as a result of intracellular viral replication is recognized by a family of cytosolic RNA helicases termed RIG-I-like receptors (RLRs). The RLR proteins include RIG-I, MDA5, and LGP2 and are expressed in both immune and nonimmune cells. Upon recognition of viral nucleic acids, RLRs recruit specific intracellular adaptor proteins to initiate signaling pathways that lead to the synthesis of type I interferon and other inflammatory cytokines, which are important for eliminating viruses.

## Interactions and regulation (reference wiring, genes placed by orthology)
Key: -> activation, -| inhibition, => induced expression, =| repressed expression, --- binding, -+- dissociation, ..> indirect effect, -/- lost interaction, ... state change.
TRIM25 -> RIGI (ubiquitination)
RIGI -> MAVS
MAVS --- TRAF3; TRADD; TRAF2; TRAF6
TRADD --- TRAF3; TANK
TRAF3 --- TANK
TRAF2 -> MAP3K7
MAP3K7 -> NFKB1/RELA; MAPK11 group (MAPK11, MAPK12, MAPK13, MAPK14) (indirect effect)
NFKB1/RELA => IL12B/136556226 [IL12B]
CYLD/136555727 [CYLD] -| RIGI
ATG5 --- RIGI; MAVS
DDX3X --- TBK1
ADAR -| RNA
TKFC -| IFIH1
IFIH1 -> MAVS
ZNFX1 -> MAVS
NLRX1 -| MAVS
TANK -> IKBKG
the complex of 136558785 [CASP8] + 136558671 [CASP10] -> the complex of CHUK + IKBKB + IKBKG (indirect effect)
IKBKB phosphorylates NFKBIA
NFKBIA -+- NFKB1/RELA

## Genes
TKFC (136558001): triose/dihydroxyacetone kinase / FAD-AMP lyase (cyclizing) [K00863; EC 2.7.1.28, 2.7.1.29, 4.6.1.15]
NFKB1 (136555478): nuclear factor NF-kappa-B p105 subunit [K02580]
TRADD (136561381): tumor necrosis factor receptor type 1-associated DEATH domain protein [K03171]
TRAF2 (136564649): TNF receptor-associated factor 2 [K03173; EC 2.3.2.27]
TRAF3 (136558187): TNF receptor-associated factor 3 [K03174]
TRAF6 (136557437): TNF receptor-associated factor 6 [K03175; EC 2.3.2.27]
136558785: caspase-8-like isoform X1 [K04398; EC 3.4.22.61]
136558671: caspase 10 [K04400; EC 3.4.22.63]
MAP3K7 (136555014): mitogen-activated protein kinase kinase kinase 7 [K04427; EC 2.7.11.25]
MAPK10 (136555388): mitogen-activated protein kinase 8/9/10 (c-Jun N-terminal kinase) [K04440; EC 2.7.11.24]
MAPK8 (136559758): mitogen-activated protein kinase 8/9/10 (c-Jun N-terminal kinase) [K04440; EC 2.7.11.24]
MAPK9 (136563238): mitogen-activated protein kinase 8/9/10 (c-Jun N-terminal kinase) [K04440; EC 2.7.11.24]
MAPK11 (136557093): p38 MAP kinase [K04441; EC 2.7.11.24]
MAPK12 (136557094): p38 MAP kinase [K04441; EC 2.7.11.24]
MAPK13 (136566320): p38 MAP kinase [K04441; EC 2.7.11.24]
MAPK14 (136566321): p38 MAP kinase [K04441; EC 2.7.11.24]
CHUK (136559336): inhibitor of nuclear factor kappa-B kinase subunit alpha [K04467; EC 2.7.11.10]
NFKBIA (136557825): NF-kappa-B inhibitor alpha [K04734]
RELA (136570181): transcription factor p65 [K04735]
TBK1 (136556946): TANK-binding kinase 1 [K05410; EC 2.7.11.10]
136556226: interleukin 12B [K05425]
IL12B (136563153): interleukin 12B [K05425]
IKBKB (136567611): inhibitor of nuclear factor kappa-B kinase subunit beta [K07209; EC 2.7.11.10]
IKBKG (136570004): inhibitor of nuclear factor kappa-B kinase subunit gamma [K07210]
ATG5 (136555044): autophagy-related protein 5 [K08339]
136555727: ubiquitin carboxyl-terminal hydrolase CYLD [K08601; EC 3.4.19.12]
CYLD (136561072): ubiquitin carboxyl-terminal hydrolase CYLD [K08601; EC 3.4.19.12]
PIN1 (136570096): peptidyl-prolyl cis-trans isomerase NIMA-interacting 1 [K09578; EC 5.2.1.8]
TRIM25 (136566760): tripartite motif-containing protein 25 [K10652; EC 2.3.2.27]
DDX3X (136553745): ATP-dependent RNA helicase DDX3X [K11594; EC 5.6.2.7]
RIGI (136568841): ATP-dependent RNA helicase DDX58 [K12646; EC 5.6.2.6]
IFIH1 (136558869): interferon-induced helicase C domain-containing protein 1 [K12647; EC 5.6.2.6]
MAVS (136555777): mitochondrial antiviral-signaling protein [K12648]
TANK (136558788): TRAF family member-associated NF-kappa-B activator [K12650]
NLRX1 (136565768): NLR family member X1 [K12653]
ADAR (136568180): double-stranded RNA-specific adenosine deaminase [K12968; EC 3.5.4.37]
ZNFX1 (136563814): NFX1-type zinc finger-containing protein 1 [K27391]
